Glycine and Serine Metabolism in Terribacillus halophilus T h1
Subsystem of EMBL GEMs Terribacillus halophilus T h1, a genome-scale metabolic model of Terribacillus halophilus T h1. It holds 9 reactions and 10 genes.
The model file names no subsystems; reactions are grouped by the subsystem or pathway that their identifiers have in BiGG, VMH, KEGG or MetaCyc, so a group may be only a fragment of its pathway.

1. Alanine glyoxylate aminotransferase  irreversible, EC 2.6.1.44
   L-Alanine + Glyoxylate ⇌ Glycine + Pyruvate  (cytosol)
   Genes: WP_077306017.1

2. Glycine hydroxymethyltransferase, reversible, EC 2.1.2.1
   L-Serine + 5,6,7,8-Tetrahydrofolate ⇌ Glycine + H2O + 5,10-Methylenetetrahydrofolate  (cytosol)
   Genes: WP_077307112.1

3. Glycine C-acetyltransferase, EC 2.3.1.37
   Acetyl-CoA + Glycine ⇌ L-2-Amino-3-oxobutanoate + CoA  (cytosol)

4. D-serine dehydrogenase
   NADP+ + D-Serine ⇌ 2-Aminomalonate semialdehyde + H+ + NADPH  (cytosol)
   Genes: WP_077305519.1

5. L-serine dehydrogenase, EC 1.1.1.276
   NADP+ + L-Serine ⇌ 2-Aminomalonate semialdehyde + H+ + NADPH  (cytosol)
   Genes: WP_077305519.1 or WP_077310459.1

6. Phosphoglycerate dehydrogenase, EC 1.1.1.95
   3-Phospho-D-glycerate + NAD+ → 3-Phosphohydroxypyruvate + H+ + NADH  (cytosol)
   Genes: WP_077305613.1 or WP_077306019.1

7. Phosphoserine transaminase, EC 2.6.1.52
   3-Phosphohydroxypyruvate + L-Glutamate → 2-Oxoglutarate + O-Phospho-L-serine  (cytosol)

8. Phosphoserine phosphatase (L-serine), EC 3.1.3.3
   H2O + O-Phospho-L-serine → Phosphate + L-Serine  (cytosol)
   Genes: WP_077305869.1

9. L-serine deaminase, EC 4.3.1.19
   L-Serine → Ammonium + Pyruvate  (cytosol)
   Genes: WP_077310631.1 or (WP_077309659.1 and WP_077309661.1)

Genes: WP_077306017.1, WP_077305519.1, WP_077307112.1, WP_077310459.1, WP_077305613.1, WP_077306019.1, WP_077305869.1, WP_077310631.1, WP_077309659.1, WP_077309661.1